Glycine and Serine Metabolism in Faecalicatena fissicatena KCTC 15010
Subsystem of EMBL GEMs Faecalicatena fissicatena KCTC 15010, a genome-scale metabolic model of Faecalicatena fissicatena KCTC 15010. It holds 8 reactions and 15 genes.
The model file names no subsystems; reactions are grouped by the subsystem or pathway that their identifiers have in BiGG, VMH, KEGG or MetaCyc, so a group may be only a fragment of its pathway.

reaction | equation | compartment | EC | gene rule | PMID
GLYCK2: Glycerate kinase | ATP + (R)-Glycerate → D-Glycerate 2-phosphate + ADP + H+ | cytosol | 2.7.1.31 | WP_009002675.1 or WP_047774779.1 | -
PGCD: Phosphoglycerate dehydrogenase | 3-Phospho-D-glycerate + Nicotinamide adenine dinucleotide → 3-Phosphohydroxypyruvate + H+ + Nicotinamide adenine dinucleotide - reduced | cytosol | 1.1.1.95 | WP_009002125.1 or WP_009004152.1 or WP_047772716.1 | -
PSERT: Phosphoserine transaminase | 3-Phosphohydroxypyruvate + L-Glutamate → 2-Oxoglutarate + O-Phospho-L-serine | cytosol | 2.6.1.52 | WP_009004151.1 | -
PSP_L: Phosphoserine phosphatase (L-serine) | H2O + O-Phospho-L-serine → Phosphate + L-Serine | cytosol | 3.1.3.3 | WP_009005361.1 | -
GHMT2r: Glycine hydroxymethyltransferase, reversible | L-Serine + 5,6,7,8-Tetrahydrofolate ⇌ Glycine + H2O + 5,10-Methylenetetrahydrofolate | cytosol | 2.1.2.1 | WP_047775078.1 | -
GLYAT: Glycine C-acetyltransferase | Acetyl-CoA + Glycine ⇌ L-2-Amino-3-oxobutanoate + Coenzyme A | cytosol | 2.3.1.37 | WP_009002370.1 | -
SERD_L: L-serine deaminase | L-Serine → Ammonium + Pyruvate | cytosol | 4.3.1.19 | WP_009005375.1 or WP_047775884.1 or (WP_035314714.1 and WP_047777660.1) | -
THRD: L-threonine dehydrogenase | Nicotinamide adenine dinucleotide + L-Threonine → L-2-Amino-3-oxobutanoate + H+ + Nicotinamide adenine dinucleotide - reduced | cytosol | 1.1.1.103 | WP_047773864.1 or WP_047776690.1 | -